(R)-pantothenate biosynthesis in Paenibacillus algicola

Class: Cofactor biosynthesis. Proteins placed by automatic annotation (unreviewed entries).

Sub-pathway: (R)-pantoate from 3-methyl-2-oxobutanoate
Step 1 of 2: 3-methyl-2-oxobutanoate hydroxymethyltransferase (EC 2.1.2.11). Genes: panB (E6C60_1884, A0A4P8XQ90)
  (6R)-5,10-methylene-5,6,7,8-tetrahydrofolate + 3-methyl-2-oxobutanoate + H2O = 2-dehydropantoate + (6S)-5,6,7,8-tetrahydrofolate [RHEA:11824]
Step 2 of 2: 2-dehydropantoate 2-reductase (EC 1.1.1.169). Genes: E6C60_1504 (A0A4P8XKS3)
  (R)-pantoate + NADP(+) = 2-dehydropantoate + NADPH + H(+) [RHEA:16233]

Sub-pathway: beta-alanine from L-aspartate
Step 1 of 1: aspartate 1-decarboxylase (EC 4.1.1.11). Genes: panD (E6C60_1886, A0A4P8XM68)
  L-aspartate + H(+) = beta-alanine + CO2 [RHEA:19497]

Sub-pathway: (R)-pantothenate from (R)-pantoate and beta-alanine
Step 1 of 1: pantoate--beta-alanine ligase (AMP-forming) (EC 6.3.2.1). Genes: panC (E6C60_1885, A0A4P8XLR5)
  (R)-pantoate + beta-alanine + ATP = (R)-pantothenate + AMP + diphosphate + H(+) [RHEA:10912]
